MapMan bin: Cell cycle organisation > organellar DNA replication
Species: Trifolium pratense
Database: MapMan bin assignment (PLAZA 5.0)
Identifier: 13.5
Parent bin: Cell cycle organisation
Child terms with annotated genes: Cell cycle organisation > organellar DNA replication > DNA polymerase (POP) (5); Cell cycle organisation > organellar DNA replication > DNA primase and helicase (TWINKLE) (1); Cell cycle organisation > organellar DNA replication > DNA gyrase complex (2); Cell cycle organisation > organellar DNA replication > type-Ia DNA topoisomerase (2); Cell cycle organisation > organellar DNA replication > single-stranded DNA (ssDNA) maintenance (6); Cell cycle organisation > organellar DNA replication > RNA primer removal (2); Cell cycle organisation > organellar DNA replication > DNA recombination (6); Cell cycle organisation > organellar DNA replication > genome stability maintenance (9)

Cell cycle organisation > organellar DNA replication > DNA polymerase (POP) (5):
TPR.G16585 TPR.G16586 TPR.G29117 TPR.G39992 TPR.G95

Cell cycle organisation > organellar DNA replication > DNA primase and helicase (TWINKLE) (1):
TPR.G15179

Cell cycle organisation > organellar DNA replication > DNA gyrase complex (2):
- TPR.G34631
- TPR.G36949

Cell cycle organisation > organellar DNA replication > type-Ia DNA topoisomerase (2):
- TPR.G12110
- TPR.G39482

Cell cycle organisation > organellar DNA replication > single-stranded DNA (ssDNA) maintenance (6):
TPR.G39062 TPR.G13680 TPR.G35728 TPR.G26792 TPR.G35494 TPR.G17734

Cell cycle organisation > organellar DNA replication > RNA primer removal (2):
TPR.G23541, TPR.G36660

Cell cycle organisation > organellar DNA replication > DNA recombination (6):
- TPR.G25234
- TPR.G11887
- TPR.G33277
- TPR.G6945
- TPR.G25997
- TPR.G13775

Cell cycle organisation > organellar DNA replication > genome stability maintenance (9):
- TPR.G13421
- TPR.G6578
- TPR.G16487
- TPR.G1253
- TPR.G15143
- TPR.G36938
- TPR.G9470
- TPR.G24010
- TPR.G32755
